MapMan bin: RNA > regulation of transcription > AtSR Transcription Factor family
Species: Eucalyptus grandis
Database: MapMan bin assignment (MapMan 3, Phytozome 201)
Identifier: 27.3.39
Parent bin: RNA > regulation of transcription

Genes assigned to this bin (8):
EUGRSUZ_H01461, EUGRSUZ_L00520, LOC104415225, LOC104415668, LOC104415786, LOC104419067, LOC104419889, XM_030654844.1
